One subsystem of AGORA2 Bacillus atrophaeus Detrick 3, a genome-scale metabolic model of Bacillus atrophaeus Detrick 3, version 2.01: 15 reactions and 25 genes.

1. 1-pyrroline-5-carboxylate dehydrogenase, EC 1.5.1.12
   1-Pyrroline-5-carboxylate + 2 H2O + NAD+ => L-glutamate + H+ + NADH  (cytosol)
   Genes: BATRDET3_RS13745 or BATRDET3_RS11645
   MetaNetX MNXR69619

2. ATP:L-glutamate 1-phosphotransferase
   ATP + L-glutamate + H+ <=> ADP + L-Glutamyl 1-phosphate  (cytosol)
   Genes: BATRDET3_RS05995 or WP_003326871.1

3. Glutamine Synthetase, EC 6.3.1.2
   ATP + L-glutamate + Ammonium => ADP + L-glutamine + H+ + phosphate  (cytosol)
   Genes: 720558.3.3034_18.peg
   Rhea 16172; KEGG R00253; MetaNetX MNXR100024

4. L-Glutamine:D-glutamyl-peptide 5-glutamyltransferase
   D-Glutamyl-peptide + L-glutamine <=> 5-L-Glutamyl-D-glutamyl-peptide + Ammonium  (cytosol)
   Genes: WP_003327206.1 or BATRDET3_RS09830

5. glutaminase, EC 1.4.1.13, 1.4.7.1, 3.5.1.2, 3.5.1.38, 4.3.3.6, 6.3.4.2, 6.3.5.2, 6.3.5.4, 6.3.5.5
   L-glutamine + H2O => L-glutamate + Ammonium  (cytosol)
   Genes: 720558.3.2975.peg or 720558.3.3310.peg
   Rhea 15892; KEGG R00256; MetaNetX MNXR100030

6. Glutamate Decarboxylase, EC 4.1.1.15
   L-glutamate + H+ => 4-Aminobutanoate + CO2  (cytosol)
   Genes: BATRDET3_RS15795 or AAHT65_RS14735 [WP_003329126.1]
   Rhea 17788; KEGG R00261; MetaNetX MNXR95942

7. 4-aminobutyrate transaminase, EC 2.6.1.19
   4-Aminobutanoate + 2-Oxoglutarate => L-glutamate + Succinic semialdehyde  (cytosol)
   Genes: BATRDET3_RS06215 or BATRDET3_RS13310

8. glutamate dehydrogenase (NAD), EC 1.4.1.4
   L-glutamate + H2O + NAD+ => 2-Oxoglutarate + H+ + NADH + Ammonium  (cytosol)
   Genes: 720558.3.2462_6.peg or 720558.3.282_6.peg
   MetaNetX MNXR82979

9. D-alanine transaminase, EC 2.6.1.21
   2-Oxoglutarate + D-alanine <=> D-Glutamate + Pyruvate  (cytosol)
   Genes: BATRDET3_RS11555 or WP_003327785.1
   MetaNetX MNXR629

10. D-Glutamate hydro-lyase (cyclizing)
   D-Glutamate <=> 5-Oxo-D-proline + H2O  (cytosol)
   Genes: WP_003325255.1 or BATRDET3_RS06245

11. glutamate racemase, EC 5.1.1.3
   D-Glutamate <=> L-glutamate  (cytosol)
   Genes: 720558.3.1352.peg
   MetaNetX MNXR31606

12. glutamate dehydrogenase (NADP), EC 1.4.1.4
   L-glutamate + H2O + NADP+ <=> 2-Oxoglutarate + H+ + NADPH + Ammonium  (cytosol)
   Genes: 720558.3.2991_8.peg
   MetaNetX MNXR82980

13. L-Glutamate:NADP+ oxidoreductase (transaminating), EC 1.4.1.13
   2 L-glutamate + NADP+ <=> 2-Oxoglutarate + L-glutamine + H+ + NADPH  (cytosol)
   Genes: BATRDET3_RS20280 and BATRDET3_RS20285
   MetaNetX MNXR31609

14. glutamate synthase (NADH2), EC 1.4.1.13
   2-Oxoglutarate + L-glutamine + H+ + NADH => 2 L-glutamate + NAD+  (cytosol)
   Genes: 720558.3.4292_1.peg or 720558.3.4293_2.peg
   MetaNetX MNXR31608

15. 1-pyrroline-5-carboxylate dehydrogenase, EC 1.5.1.12
   L-Glutamate 5-semialdehyde + H2O + NAD+ => L-glutamate + 2 H+ + NADH  (cytosol)
   Genes: BATRDET3_RS11645 or BATRDET3_RS13745
   MetaNetX MNXR32297

Genes: BATRDET3_RS06215, BATRDET3_RS13310, BATRDET3_RS11555, WP_003327785.1, BATRDET3_RS05995, WP_003326871.1, 720558.3.3034_18.peg, BATRDET3_RS15795, AAHT65_RS14735, 720558.3.2462_6.peg, 720558.3.282_6.peg, 720558.3.2991_8.peg, WP_003327206.1, BATRDET3_RS09830, WP_003325255.1, BATRDET3_RS06245, 720558.3.2975.peg, 720558.3.3310.peg, BATRDET3_RS20280, BATRDET3_RS20285, 720558.3.1352.peg, 720558.3.4292_1.peg, 720558.3.4293_2.peg, BATRDET3_RS13745, BATRDET3_RS11645

Subsystem: Glutamate metabolism